Organism: Amniculicola lignicola CBS 123094. Proteins placed by automatic annotation (unreviewed entries).

Other members. Genes: P154DRAFT_547055 (A0A6A5WA45), P154DRAFT_620526 (A0A6A5WM31), P154DRAFT_608610 (A0A6A5X1K6), P154DRAFT_592676 (A0A6A5X373)

Pathway: cellulose degradation (glycan metabolism) in Amniculicola lignicola CBS 123094.
